# RNA biosynthesis > RNA polymerase II-dependent transcription > transcription co-activation > MEDIATOR complex > head module > component MED19

Organism: Triticum turgidum
Source: MapMan bin assignment (PLAZA 5.0)

Genes assigned to this bin (7):
TRITD1Av1G176070, TRITD7Bv1G228140, TRITD5Av1G016650, TRITD7Av1G275180, TRITD5Av1G199030, TRITD5Bv1G192640, TRITD5Bv1G015920

Identifier: 15.3.4.4.1.6
Parent bin: RNA biosynthesis > RNA polymerase II-dependent transcription > transcription co-activation > MEDIATOR complex > head module
